Protoporphyrin-IX biosynthesis in Pseudazoarcus pumilus

Class: Porphyrin-containing compound metabolism. Proteins placed by automatic annotation (unreviewed entries).

Sub-pathway: 5-aminolevulinate from L-glutamyl-tRNA(Glu)
Step 1 of 2: glutamyl-tRNA reductase (EC 1.2.1.70). Genes: hemA (C0099_03915, A0A2I6S4H7)
  (S)-4-amino-5-oxopentanoate + tRNA(Glu) + NADP(+) = L-glutamyl-tRNA(Glu) + NADPH + H(+) [RHEA:12344]
Step 2 of 2: glutamate-1-semialdehyde 2,1-aminomutase (EC 5.4.3.8). Genes: hemL (C0099_02735, A0A2I6S3Y9)
  (S)-4-amino-5-oxopentanoate = 5-aminolevulinate [RHEA:14265]

Sub-pathway: coproporphyrinogen-III from 5-aminolevulinate
Step 1 of 4: porphobilinogen synthase (EC 4.2.1.24). Genes: C0099_04270 (A0A2I6S4N4)
  2 5-aminolevulinate = porphobilinogen + 2 H2O + H(+) [RHEA:24064]
Step 2 of 4: hydroxymethylbilane synthase (EC 2.5.1.61). Genes: hemC (C0099_03975, A0A2I6S4I3)
  4 porphobilinogen + H2O = hydroxymethylbilane + 4 NH4(+) [RHEA:13185]
Step 3 of 4: uroporphyrinogen-III synthase (EC 4.2.1.75). Genes: C0099_03980 (A0A2I6S4I6)
  hydroxymethylbilane = uroporphyrinogen III + H2O [RHEA:18965]
Step 4 of 4: uroporphyrinogen decarboxylase (EC 4.1.1.37). Genes: hemE (C0099_15745, A0A2I6SAI3)
  uroporphyrinogen III + 4 H(+) = coproporphyrinogen III + 4 CO2 [RHEA:19865]

Sub-pathway: protoporphyrinogen-IX from coproporphyrinogen-III (AdoMet route)
Step 1 of 1: coproporphyrinogen dehydrogenase (EC 1.3.98.3). Genes: hemN (C0099_10690, A0A2I6SB25)
  coproporphyrinogen III + 2 S-adenosyl-L-methionine = protoporphyrinogen IX + 2 5'-deoxyadenosine + 2 L-methionine + 2 CO2 [RHEA:15425]

Sub-pathway: protoporphyrinogen-IX from coproporphyrinogen-III (O2 route)
Step 1 of 1: coproporphyrinogen oxidase (EC 1.3.3.3). Genes: hemF (C0099_03995, A0A2I6S4J5)
  coproporphyrinogen III + O2 + 2 H(+) = protoporphyrinogen IX + 2 CO2 + 2 H2O [RHEA:18257]

Sub-pathway: protoporphyrin-IX from protoporphyrinogen-IX
Step 1 of 1. Genes: C0099_02630 (A0A2I6S3Y7)
  protoporphyrinogen IX + 3 A = protoporphyrin IX + 3 AH2 [RHEA:62000]
